One subsystem of EMBL GEMs Geodermatophilus pulveris DSM 46839, a genome-scale metabolic model of Geodermatophilus pulveris DSM 46839: 3 reactions and 2 genes.
The model file names no subsystems; reactions are grouped by the subsystem or pathway that their identifiers have in BiGG, VMH, KEGG or MetaCyc, so a group may be only a fragment of its pathway.

reaction | equation | compartment | EC | gene rule | PMID
MSHAMID | H2O + Bimane conjugated mycothiol (mtb) => 1D-myo-inositol 2-deoxy-D-glucopyranoside + Acetyl-cystine-bimane | cytosol | - | WP_089306332.1 | -
Mycothiol synthase | Acetyl-CoA + Cys-1D-myo-inositol 2-deoxy-D-glucopyranoside => Coenzyme A + Mycothiol (reduced) | cytosol | - | WP_089303614.1 | -
Thiosulfate Reductase | 2 Reduced glutathione + Thiosulfate <=> Oxidized glutathione + Hydrogen sulfide + Sulfite | cytosol | 2.8.1.3 | - | -

Genes: WP_089306332.1, WP_089303614.1

Subsystem: Sulfur metabolism